Integrin signaling - Wallemia mellicola
KEGG pathway wse04518
Organism: Wallemia mellicola (Eukaryotes > Fungi > Basidiomycetes > Wallemiomycetes)
The steps and any description are KEGG's general ones. This genome's genes are matched to them by orthology.
Only part of this genome's gene assignments is listed here.

Genes:
  WALSEDRAFT_60338: Pkinase-domain-containing protein [K03083; EC 2.7.11.26]
  WALSEDRAFT_46814: hypothetical protein [K04392]
  WALSEDRAFT_59275: hypothetical protein [K04392]
  WALSEDRAFT_60827: hypothetical protein [K04393]
  WALSEDRAFT_68885: LIM-domain-containing protein [K05760]
  WALSEDRAFT_21808: FAT-domain-containing protein [K07203; EC 2.7.11.1]
